Organism: Vibrio nereis. Proteins placed by automatic annotation (unreviewed entries).

Sub-pathway: D-glyceraldehyde 3-phosphate and glycerone phosphate from D-glucose
Step 2 of 4: glucose-6-phosphate isomerase (EC 5.3.1.9). Genes: pgi (AKJ17_13435, A0A0M0HLQ7)
  alpha-D-glucose 6-phosphate = beta-D-fructose 6-phosphate [RHEA:11816]
Step 3 of 4: 6-phosphofructokinase (EC 2.7.1.11). Genes: pfkA (AKJ17_14605, A0A0M0HKP1)
  beta-D-fructose 6-phosphate + ATP = beta-D-fructose 1,6-bisphosphate + ADP + H(+) [RHEA:16109]
Step 4 of 4: fructose-bisphosphate aldolase (EC 4.1.2.13). Genes: AKJ17_02725 (A0A0M0HTB2)
  beta-D-fructose 1,6-bisphosphate = D-glyceraldehyde 3-phosphate + dihydroxyacetone phosphate [RHEA:14729]

Sub-pathway: D-glyceraldehyde 3-phosphate from glycerone phosphate
Step 1 of 1: triose-phosphate isomerase (EC 5.3.1.1). Genes: tpiA (AKJ17_14635, A0A0M0HKP6)
  D-glyceraldehyde 3-phosphate = dihydroxyacetone phosphate [RHEA:18585]

Sub-pathway: pyruvate from D-glyceraldehyde 3-phosphate
Step 2 of 5: phosphoglycerate kinase (EC 2.7.2.3). Genes: pgk (AKJ17_02730, A0A0M0HU18)
  (2R)-3-phosphoglycerate + ATP = (2R)-3-phospho-glyceroyl phosphate + ADP [RHEA:14801]
Step 3 of 5: phosphoglycerate mutase (2,3-diphosphoglycerate-dependent) (EC 5.4.2.11); phosphoglycerate mutase (2,3-diphosphoglycerate-independent) (EC 5.4.2.12). Genes: gpmI (AKJ17_18075, A0A0M0HIK9)
  (2R)-2-phosphoglycerate = (2R)-3-phosphoglycerate [RHEA:15901]
Step 4 of 5: phosphopyruvate hydratase (EC 4.2.1.11). Genes: eno (AKJ17_14955, A0A0M0HKT2)
  (2R)-2-phosphoglycerate = phosphoenolpyruvate + H2O [RHEA:10164]
Step 5 of 5: pyruvate kinase (EC 2.7.1.40). Genes: AKJ17_10400 (A0A0M0HNZ2), AKJ17_06310 (A0A0M0HR41), AKJ17_02695 (A0A0M0HTA7)
  pyruvate + ATP = phosphoenolpyruvate + ADP + H(+) [RHEA:18157]

Pathway: glycolysis (carbohydrate degradation) in Vibrio nereis.
